Organism: Ottowia oryzae. Proteins placed by automatic annotation (unreviewed entries).

Sub-pathway: L-glutamate 5-semialdehyde from L-glutamate
Step 1 of 2: glutamate 5-kinase (EC 2.7.2.11). Genes: proB (C6570_17290, A0A2S0MIY3)
  L-glutamate + ATP = L-glutamyl 5-phosphate + ADP [RHEA:14877]
Step 2 of 2: glutamate-5-semialdehyde dehydrogenase (EC 1.2.1.41). Genes: proA (C6570_04770, A0A2S0MCN0)
  L-glutamate 5-semialdehyde + phosphate + NADP(+) = L-glutamyl 5-phosphate + NADPH + H(+) [RHEA:19541]

Sub-pathway: L-proline from L-glutamate 5-semialdehyde
Step 1 of 1: pyrroline-5-carboxylate reductase (EC 1.5.1.2). Genes: proC (C6570_05860, A0A2S0MDB5)
  L-proline + NADP(+) = (S)-1-pyrroline-5-carboxylate + NADPH + 2 H(+) [RHEA:14109]
  L-proline + NAD(+) = (S)-1-pyrroline-5-carboxylate + NADH + 2 H(+) [RHEA:14105]

Pathway: L-proline biosynthesis (amino-acid biosynthesis) in Ottowia oryzae.
